Chromatin organisation > post-translational histone modification > histone acetylation
Oropetium thomaeum, MapMan bin assignment (PLAZA 5.0)

Identifier: 12.3.1
Parent bin: Chromatin organisation > post-translational histone modification
Child terms with annotated genes: Chromatin organisation > post-translational histone modification > histone acetylation > NuA4 histone acetyltransferase complex (14); Chromatin organisation > post-translational histone modification > histone acetylation > histone acetyltransferase (HAC/HPCAT) (3)

Chromatin organisation > post-translational histone modification > histone acetylation > NuA4 histone acetyltransferase complex (14):
Ot_Chr10_g17035, Ot_Chr1_g19301, Ot_Chr2_g05661, Ot_Chr2_g25292, Ot_Chr3_g18818, Ot_Chr3_g19585, Ot_Chr4_g07559, Ot_Chr4_g21331, Ot_Chr5_g03530, Ot_Chr5_g03697, Ot_Chr5_g04068, Ot_Chr6_g23769, Ot_Chr7_g10371, Ot_Chr7_g10494

Chromatin organisation > post-translational histone modification > histone acetylation > histone acetyltransferase (HAC/HPCAT) (3):
Ot_Chr1_g14312, Ot_Chr2_g16316, Ot_Chr7_g09541
